Organism: Eucalyptus grandis
Source: MapMan bin assignment (PLAZA 5.0)

5'-end capping (6):
- Eucgr.B03714
- Eucgr.K02998
- LOC104424939 (nuclear cap-binding protein subunit 2)
- LOC104433862 (nuclear cap-binding protein subunit 1)
- LOC104450185 (mRNA cap guanine-N7 methyltransferase 1)
- LOC104454121 (mRNA cap guanine-N7 methyltransferase 2)

Messenger ribonucleoparticle (mRNP) export (30):
- Eucgr.J01744
- LOC104414935 (SAC3 family protein B)
- LOC104422162 (THO complex subunit 4D)
- LOC104422327 (nuclear pore complex protein NUP214)
- LOC104422388 (SMR domain-containing protein At5g58720)
- LOC104423777 (nuclear pore complex protein NUP214)
- LOC104425932 (DEAD-box ATP-dependent RNA helicase 38)
- LOC104426275 (protein DELETION OF SUV3 SUPPRESSOR 1(I))
- LOC104426518 (protein MODIFIER OF SNC1 11)
- LOC104432755 (THO complex subunit 4A)
- LOC104433054 (THO complex subunit 2)
- LOC104433474 (protein GLE1)
- LOC104436040 (protein MODIFIER OF SNC1 11)
- LOC104436490 (enhanced ethylene response protein 5)
- LOC104436664 (zinc finger CCCH domain-containing protein 34)
- LOC104437040 (DEAD-box ATP-dependent RNA helicase 15)
- LOC104437679 (DEAD-box ATP-dependent RNA helicase 15)
- LOC104438075 (uncharacterized LOC104438075)
- LOC104441021 (putative nuclear RNA export factor SDE5)
- LOC104441661 (uncharacterized LOC104441661)
- LOC104442299 (THO complex subunit 7A)
- LOC104445288 (putative nuclear RNA export factor SDE5)
- LOC104445651 (THO complex subunit 1)
- LOC104449080 (THO complex subunit 3)
- LOC104449322 (THO complex subunit 5B)
- LOC104453987 (zinc finger CCCH domain-containing protein 17)
- LOC104454163 (SAC3 family protein A)
- LOC104454500 (SAC3 family protein C)
- LOC104455868 (THO complex subunit 4B)
- LOC104457100 (caltractin)

Organelle machinery (153):
Eucgr.C00595, Eucgr.C01519, Eucgr.C03920, Eucgr.D00924, Eucgr.D01147, Eucgr.F01559, Eucgr.F02828, Eucgr.G01504, Eucgr.H01436, Eucgr.I01734, Eucgr.J01294, Eucgr.J01626, Eucgr.K02532, Eucgr.L00282, Eucgr.L00294, Eucgr.L00553, Eucgr.L00820, Eucgr.L01367, Eucgr.L01374, LOC104414024, LOC104414450, LOC104414685, LOC104414688, LOC104414794, LOC104417033,
LOC104417355, LOC104417544, LOC104417987, LOC104418164, LOC104418252, LOC104418373, LOC104418417, LOC104418477, LOC104418661, LOC104418675, LOC104419310, LOC104419463, LOC104420494, LOC104420557, LOC104421530, LOC104421775, LOC104422111, LOC104422144, LOC104422461, LOC104422623, LOC104422821, LOC104423120, LOC104423148, LOC104423443, LOC104423490,
LOC104423556, LOC104424900, LOC104425066, LOC104425068, LOC104425154, LOC104425172, LOC104425175, LOC104425365, LOC104425373, LOC104425835, LOC104425840, LOC104426217, LOC104426535, LOC104426630, LOC104428078, LOC104429755, LOC104432683, LOC104432896, LOC104432922, LOC104433014, LOC104433242, LOC104433573, LOC104433593, LOC104433836, LOC104434227,
LOC104434339, LOC104435120, LOC104435885, LOC104436477, LOC104436596, LOC104436659, LOC104436676, LOC104436712, LOC104436920, LOC104437022, LOC104437049, LOC104437062, LOC104437280, LOC104437422, LOC104437658, LOC104437746, LOC104438170, LOC104438187, LOC104438485, LOC104438955, LOC104440702, LOC104440744, LOC104441234, LOC104441263, LOC104441886,
LOC104442027, LOC104442167, LOC104443014, LOC104443314, LOC104443373, LOC104443391, LOC104443570, LOC104443740, LOC104444011, LOC104444292, LOC104444404, LOC104445484, LOC104445606, LOC104446588, LOC104446877, LOC104447744, LOC104448492, LOC104448525, LOC104448808, LOC104448983, LOC104449045, LOC104449200, LOC104449439, LOC104449578, LOC104449582,
LOC104449630, LOC104449748, LOC104449817, LOC104449927, LOC104449965, LOC104450189, LOC104450315, LOC104450843, LOC104452255, LOC104452646, LOC104452683, LOC104452703, LOC104453445, LOC104453532, LOC104453550, LOC104453846, LOC104453947, LOC104454067, LOC104454104, LOC104454507, LOC104456006, LOC104456125, LOC104456170, LOC104456604, LOC104456637,
LOC104456915, LOC104456979, LOC104457000

Pre-mRNA splicing (147):
Eucgr.G01988, LOC104445353, LOC104456869, LOC104449240, LOC104431046, LOC104456629, LOC104424888, LOC104438440, LOC104456265, Eucgr.L00039, LOC104435779, LOC104438285, LOC104456264, LOC104442376, LOC104436675, LOC104444214, LOC104417768, LOC104425390, LOC104425185, LOC104456263, LOC104455767, LOC104433547, Eucgr.L01219, LOC104426774, LOC104426872,
LOC104414231, LOC104442648, Eucgr.L00030, LOC104419891, LOC104454012, LOC104422004, Eucgr.K03474, LOC104449601, LOC104454558, LOC104454166, LOC104433544, Eucgr.G01595, LOC104414664, LOC104454157, LOC104432953, LOC104426086, LOC104421770, LOC104414429, LOC104415482, LOC104449611, LOC104414661, LOC104437040, LOC104427996, LOC104444959, LOC104428216,
LOC104436324, LOC104452843, LOC104424815, LOC104446254, LOC104436382, LOC104434017, LOC104453285, LOC104434126, LOC104450432, LOC104433888, LOC104456752, LOC104422015, LOC104423028, LOC104440627, LOC104437679, LOC104435892, Eucgr.L02593, LOC104432282, LOC104432637, LOC104435566, LOC104415694, LOC104414977, LOC104420030, LOC104438239, LOC104431204,
LOC104443094, LOC104454247, LOC104419763, LOC104422972, LOC104450609, LOC104428012, LOC104420461, LOC104438434, LOC104435957, LOC104415153, LOC104421358, LOC104437550, Eucgr.A00286, LOC104443206, LOC104418958, LOC104426751, LOC104453291, LOC104440711, LOC104443343, LOC104437408, LOC104440826, LOC104426908, LOC104426693, LOC104442058, LOC104445833,
LOC104424389, LOC104420880, LOC104422313, LOC104432915, LOC104421588, LOC104422372, LOC104422232, Eucgr.K02505, Eucgr.L02749, Eucgr.L00218, LOC104438412, LOC104452466, Eucgr.D00612, LOC104428006, LOC104438520, LOC104453058, LOC104421851, Eucgr.L01880, LOC104453287, Eucgr.D00651, LOC104414322, LOC104438400, LOC104414414, LOC104453997, Eucgr.H00411,
LOC104432840, LOC104421194, LOC104426964, LOC104433094, Eucgr.L00018, LOC104426674, LOC104444537, LOC104415603, LOC104429508, LOC104424481, LOC104430071, LOC104425229, LOC104415324, Eucgr.F03879, LOC104444579, LOC104448968, LOC104425946, LOC104437831, LOC104425673, LOC104453820, LOC104453887, LOC104450357

3'-end (35):
- LOC104436103 (FIP1[V]-like protein)
- LOC104423071 (nuclear poly(A) polymerase 4)
- LOC104452616 (cleavage and polyadenylation specificity factor subunit 3-I)
- LOC104448901 (pre-mRNA cleavage factor Im 25 kDa subunit 2)
- LOC104454545 (flowering time control protein FY)
- LOC104441387 (polyadenylation and cleavage factor homolog 4)
- LOC104419895 (polyadenylate-binding protein 2)
- LOC104453658 (cleavage and polyadenylation specificity factor subunit 3-II)
- LOC104419076 (hypothetical protein)
- Eucgr.B02805
- LOC104452615 (cleavage and polyadenylation specificity factor subunit 3-I)
- LOC104425791 (bromodomain-containing protein 4)
- LOC104451957 (cleavage stimulating factor 64)
- LOC104424427 (cleavage and polyadenylation specificity factor subunit 2)
- Eucgr.H05132
- LOC104419345 (protein CLP1 homolog)
- LOC104425805 (nuclear poly(A) polymerase 1)
- LOC104443671 (E3 ubiquitin ligase PQT3-like)
- Eucgr.F02176
- LOC104433139 (symplekin)
- LOC104438066 (pre-mRNA cleavage factor Im 25 kDa subunit 1)
- LOC104424329 (cleavage and polyadenylation specificity factor subunit 1)
- LOC104435703 (integrator complex subunit 3)
- LOC104444897 (30-kDa cleavage and polyadenylation specificity factor 30)
- LOC104443464 (pre-mRNA cleavage factor Im 25 kDa subunit 2)
- Eucgr.H05138
- LOC104452614 (cleavage and polyadenylation specificity factor subunit 3-I)
- LOC104426027 (cleavage stimulation factor subunit 50)
- LOC104438418 (polyadenylation and cleavage factor homolog 4)
- LOC104450087 (polyadenylate-binding protein 1)
- LOC104418311 (polyadenylate-binding protein 2)
- LOC104426832 (cleavage stimulation factor subunit 77)
- LOC104426347 (protein SIEL)
- LOC104450422 (uncharacterized PE-PGRS family protein PE_PGRS54)
- LOC104449207 (uncharacterized LOC104449207)

Surveillance (51):
LOC104452464, LOC104415467, LOC104449088, LOC104421643, LOC104414033, Eucgr.A00263, LOC104442084, LOC104446230, LOC104449795, LOC104435356, LOC104421073, LOC104421790, LOC104437777, LOC104444451, LOC104447695, LOC104421334, Eucgr.A00069, LOC104438065, LOC104433950, LOC104435888, LOC104447428, LOC104448435, LOC104432833, LOC104453829, LOC104422534,
LOC104454005, LOC104448827, LOC104450485, LOC104433958, LOC104425511, LOC104450961, LOC104450366, LOC104450018, LOC104422079, LOC104441971, LOC104433918, LOC104432552, LOC104418660, LOC104425160, LOC104438375, LOC104432671, LOC104449117, LOC104444070, LOC104457036, LOC104419229, LOC104422543, LOC104432537, LOC104443185, LOC104424953, LOC104442756,
Eucgr.A00265

Modification (108):
- Eucgr.A00283
- Eucgr.B02108
- Eucgr.C03062
- Eucgr.C03640
- Eucgr.E02102
- Eucgr.E02175
- Eucgr.E02201
- Eucgr.E02551
- Eucgr.E02915
- Eucgr.F00074
- Eucgr.J01408
- Eucgr.K02689
- Eucgr.K02697
- Eucgr.L00887
- Eucgr.L01089
- Eucgr.L01527
- Eucgr.L02705
- LOC104414087 (tRNA-dihydrouridine(20) synthase [NAD(P)+]-like)
- LOC104414608 (RNA pseudouridine synthase 4, mitochondrial)
- LOC104415277 (YTH domain-containing protein ECT4)
- LOC104415765 (RNA cytosine-C(5)-methyltransferase NSUN2)
- LOC104415840 (RNA cytidine acetyltransferase 1)
- LOC104415843 (tRNA(His) guanylyltransferase 2)
- LOC104416549 (RNA pseudouridine synthase 7)
- LOC104416560 (RNA pseudouridine synthase 7)
- LOC104416869 (tRNA-dihydrouridine(16/17) synthase [NAD(P)(+)]-like)
- LOC104417817 (FKBP12-interacting protein of 37 kDa)
- LOC104418058 (uncharacterized LOC104418058)
- LOC104418316 (multisite-specific tRNA:(cytosine-C(5))-methyltransferase)
- LOC104418740 (EKC/KEOPS complex subunit Tprkb)
- LOC104419242 (tRNA (adenine(58)-N(1))-methyltransferase catalytic subunit TRMT61A)
- LOC104420000 (tRNA pseudouridine synthase A)
- LOC104421092 (tRNA pseudouridine(38/39) synthase)
- LOC104421670 (zinc finger CCCH domain-containing protein 24)
- LOC104421892 (tRNA-dihydrouridine(20/20a) synthase)
- LOC104422007 (thyroid adenoma-associated protein homolog)
- LOC104422653 (uncharacterized LOC104422653)
- LOC104422712 (uncharacterized protein YciO)
- LOC104422754 (RNA demethylase ALKBH9B)
- LOC104423046 (uncharacterized RNA methyltransferase BT_0643)
- LOC104423165 (putative tRNA pseudouridine synthase)
- LOC104423285 (YTH domain-containing protein ECT1)
- LOC104424518 (uncharacterized LOC104424518)
- LOC104424636 (WD repeat-containing protein 6)
- LOC104426125 (RNA pseudouridine synthase 7)
- LOC104426388 (putative tRNA (cytidine(32)/guanosine(34)-2'-O)-methyltransferase)
- LOC104426655 (tRNA (guanine-N(7)-)-methyltransferase non-catalytic subunit wdr4)
- LOC104426697 (RNA demethylase ALKBH10B)
- LOC104428251 (RNA pseudouridine synthase 1)
- LOC104428473 (uncharacterized LOC104428473)
- LOC104430336 (multisubstrate pseudouridine synthase 7)
- LOC104432869 (yrdC domain-containing protein, mitochondrial)
- LOC104433760 (YTH domain-containing protein ECT4)
- LOC104433761 (YTH domain-containing protein ECT4)
- LOC104433861 (THUMP domain-containing protein 1 homolog)
- LOC104434002 (FKBP12-interacting protein of 37 kDa)
- LOC104434007 (probable tRNA N6-adenosine threonylcarbamoyltransferase)
- LOC104434080 (tRNA pseudouridine synthase A)
- LOC104435456 (E3 ubiquitin-protein ligase HAKAI homolog)
- LOC104435987 (tRNA (adenine(37)-N6)-methyltransferase)
- LOC104436627 (tRNA (guanine(37)-N1)-methyltransferase 2)
- LOC104438078 (N6-adenosine-methyltransferase non-catalytic subunit MTB)
- LOC104439563 (tRNA pseudouridine synthase A)
- LOC104441306 (multifunctional methyltransferase subunit TRM112 homolog A)
- LOC104441389 (N6-mAMP deaminase)
- LOC104441622 (N6-adenosine-methyltransferase MT-A70-like)
- LOC104442228 (tRNA (guanine-N(7)-)-methyltransferase)
- LOC104443458 (tRNA-specific adenosine deaminase TAD1)
- LOC104443461 (tRNA-specific adenosine deaminase TAD1)
- LOC104444290 (ubiquitin-related modifier 1 homolog 2)
- LOC104444372 (probable tRNA N6-adenosine threonylcarbamoyltransferase, mitochondrial)
- LOC104444733 (tRNA-specific adenosine deaminase TAD2-like)
- LOC104444748 (uncharacterized LOC104444748)
- LOC104444919 (TMV resistance protein N)
- LOC104444989 (cytoplasmic tRNA 2-thiolation protein 2)
- LOC104445106 (tRNA-specific adenosine deaminase TAD2)
- LOC104445589 (tRNA (guanine(9)-N1)-methyltransferase)
- LOC104445953 (uncharacterized LOC104445953)
- LOC104446631 (uncharacterized LOC104446631)
- LOC104446931 (protein virilizer homolog)
- LOC104447745 (probable tRNA N6-adenosine threonylcarbamoyltransferase)
- LOC104448196 (adenylyltransferase and sulfurtransferase MOCS3)
- LOC104448796 (RNA pseudouridine synthase 7)
- LOC104448829 (tRNA (adenine(58)-N(1))-methyltransferase non-catalytic subunit trm6)
- LOC104449568 (tRNA pseudouridine(38/39) synthase)
- LOC104449848 (threonylcarbamoyladenosine tRNA methylthiotransferase)
- LOC104450002 (uncharacterized methyltransferase C3H7.11)
- LOC104450170 (tRNA (guanine(37)-N1)-methyltransferase 1)
- LOC104450297 (tRNA pseudouridine synthase Pus10)
- LOC104450302 (cytoplasmic tRNA 2-thiolation protein 1)
- LOC104450440 (RNA pseudouridine synthase 2, chloroplastic)
- LOC104450701 (RNA pseudouridine synthase 3, mitochondrial)
- LOC104451026 (thiosulfate/3-mercaptopyruvate sulfurtransferase 1, mitochondrial)
- LOC104451663 (tRNA pseudouridine synthase A)
- LOC104452576 (tRNA-specific adenosine deaminase TAD3)
- LOC104452761 (tRNA (guanine(10)-N2)-methyltransferase homolog)
- LOC104453142 (RNA pseudouridine synthase 4, mitochondrial)
- LOC104453390 (tRNA-dihydrouridine(47) synthase [NAD(P)(+)]-like)
- LOC104453646 (EKC/KEOPS complex subunit bud32)
- LOC104453944 (ribonuclease 3)
- LOC104453945 (ribonuclease 1)
- LOC104453946 (ribonuclease 1)
- LOC104454200 (RNA pseudouridine synthase 5)
- LOC104456460 (ribonuclease 2)
- LOC104456606 (tRNA:m(4)X modification enzyme TRM13 homolog)
- LOC104456636 (tRNA (carboxymethyluridine(34)-5-O)-methyltransferase)
- LOC104457030 (RNA demethylase ALKBH10B)
- LOC104457189 (probable tRNA N6-adenosine threonylcarbamoyltransferase)

Ribonuclease activities (21):
Eucgr.D02543, Eucgr.K00052, Eucgr.K00059, Eucgr.L02508, LOC104421291, LOC104423087, LOC104424578, LOC104424699, LOC104425963, LOC104426876, LOC104430757, LOC104434348, LOC104436738, LOC104440775, LOC104441747, LOC104448470, LOC104448871, LOC104450307, LOC104450447, LOC104456002, LOC104456550

Chaperone activities (5):
Eucgr.F03759, LOC104421760, LOC104420573, LOC104428848, LOC104436946

MRNA sequestration (29):
Eucgr.D01313, Eucgr.J02729, Eucgr.J02749, Eucgr.J02768, LOC104414423, LOC104420656, LOC104421070, LOC104421524, LOC104422369, LOC104422971, LOC104425228, LOC104425708, LOC104425753, LOC104426021, LOC104430381, LOC104436394, LOC104436536, LOC104437810, LOC104438013, LOC104438197, LOC104440064, LOC104441395, LOC104445262, LOC104449345, LOC104450235,
LOC104453223, LOC104453894, LOC104454400, LOC104456856

MRNA silencing (24):
LOC104415492, LOC104427561, LOC104454325, Eucgr.L00874, LOC104442222, LOC104443601, LOC104425284, LOC104423205, LOC104425865, LOC104423459, LOC104418760, Eucgr.D02653, LOC104426092, LOC104446387, LOC104448338, LOC104423585, LOC104436128, Eucgr.B01706, LOC104437677, LOC104418506, LOC104456350, LOC104456414, Eucgr.D02430, LOC104437676

MapMan bin: RNA processing
Identifier: 16
Child terms with annotated genes: RNA processing > RNA 5'-end capping (6); RNA processing > messenger ribonucleoparticle (mRNP) export (30); RNA processing > organelle machinery (153); RNA processing > pre-mRNA splicing (147); RNA processing > RNA 3'-end processing (35); RNA processing > RNA surveillance (51); RNA processing > RNA modification (108); RNA processing > ribonuclease activities (21); RNA processing > RNA chaperone activities (5); RNA processing > mRNA sequestration (29); RNA processing > mRNA silencing (24)
